Riboflavin metabolism in Weeksella virosa DSM 16922
Subsystem of EMBL GEMs Weeksella virosa DSM 16922, a genome-scale metabolic model of Weeksella virosa DSM 16922. It holds 3 reactions and 3 genes.
The model file names no subsystems; reactions are grouped by the subsystem or pathway that their identifiers have in BiGG, VMH, KEGG or MetaCyc, so a group may be only a fragment of its pathway.

- FMN + H2O => Phosphate + Riboflavin in the cytosol. ACP1 FMN (EC 3.1.3.2), encoded by WP_013598441.1.
- GTP + 3 H2O => Formate + 2 H+ + Diphosphate + 2 5 Diamino 6 hydroxy 4 5 phosphoribosylamino pyrimidine in the cytosol. GTP cyclohydrolase II, encoded by WP_013597866.1.
- H+ + H2O + 2 5 Diamino 6 hydroxy 4 5 phosphoribosylamino pyrimidine => 5-Amino-6-(5'-phosphoribosylamino)uracil + Ammonium in the cytosol. Diaminohydroxyphosphoribosylaminopyrimidine deaminase, encoded by WP_013597318.1.

Genes: WP_013598441.1, WP_013597318.1, WP_013597866.1